Methylamine degradation in Streptosporangium subroseum

Class: One-carbon metabolism. Proteins placed by automatic annotation (unreviewed entries).

Other members. Genes: SAMN05216276_100497 (A0A239BRE8)
